Organism: Viridibacillus arenosi FSL R5-213. Proteins placed by automatic annotation (unreviewed entries).

Sub-pathway: UMP from uracil
Step 1 of 1: uracil phosphoribosyltransferase (EC 2.4.2.9). Genes: upp (C176_03598, W4F4F2)
  UMP + diphosphate = 5-phospho-alpha-D-ribose 1-diphosphate + uracil [RHEA:13017]

Sub-pathway: UMP from uridine
Step 1 of 1: uridine/cytidine kinase (EC 2.7.1.48). Genes: udk (C176_15422, W4EP57)
  uridine + ATP = UMP + ADP + H(+) [RHEA:16825]
  cytidine + ATP = CMP + ADP + H(+) [RHEA:24674]

Pathway: UMP biosynthesis via salvage pathway (pyrimidine metabolism) in Viridibacillus arenosi FSL R5-213.
